One subsystem of EMBL GEMs Collinsella phocaeensis Marseille P3245, a genome-scale metabolic model of Collinsella phocaeensis Marseille P3245: 3 reactions and 3 genes.
The model file names no subsystems; reactions are grouped by the subsystem or pathway that their identifiers have in BiGG, VMH, KEGG or MetaCyc, so a group may be only a fragment of its pathway.

1. HSDx, EC 1.1.1.3
   L-Homoserine + NAD+ <=> L-Aspartate 4-semialdehyde + H+ + NADH  (cytosol)
   Genes: WP_072414345.1

2. L-allo-Threonine Aldolase, EC 4.1.2.5
   L-Allo-threonine => Acetaldehyde + Glycine  (cytosol)
   Genes: WP_083581700.1

3. Threonine aldolase, EC 4.1.2.5
   L-Threonine => Acetaldehyde + Glycine  (cytosol)
   Genes: WP_072414717.1 or WP_083581700.1

Genes: WP_072414345.1, WP_083581700.1, WP_072414717.1

Subsystem: Glycine, serine, alanine, and threonine metabolism